# Bostr.28625s0206 targets

Organism: Boechera stricta
Source: PlantRegMap
Method: promoter scan with the factor's binding motif, no further support

Genes with the motif in their promoter (294):
Bostr.0124s0039, Bostr.0124s0099, Bostr.0124s0136, Bostr.0142s0001, Bostr.0556s0038, Bostr.0556s0050, Bostr.0556s0061, Bostr.0556s0074, Bostr.0556s0075, Bostr.0556s0081, Bostr.0556s0108, Bostr.0556s0157, Bostr.0556s0207, Bostr.0556s0256, Bostr.0556s0348, Bostr.0556s0459, Bostr.0556s0470, Bostr.0556s0691, Bostr.0556s0727, Bostr.0556s0773, Bostr.0568s0032, Bostr.0568s0119, Bostr.0568s0133, Bostr.0568s0194, Bostr.0568s0350,
Bostr.0697s0124, Bostr.10040s0165, Bostr.10040s0182, Bostr.10040s0204, Bostr.10040s0220, Bostr.10040s0231, Bostr.10040s0299, Bostr.10040s0331, Bostr.10058s0017, Bostr.10199s0051, Bostr.10199s0106, Bostr.10199s0111, Bostr.10199s0121, Bostr.10199s0125, Bostr.10199s0147, Bostr.10273s0009, Bostr.10273s0062, Bostr.10273s0082, Bostr.10273s0172, Bostr.10273s0305, Bostr.10273s0318, Bostr.10273s0376, Bostr.1040s0022, Bostr.1040s0081, Bostr.10689s0018,
Bostr.11568s0021, Bostr.11793s0049, Bostr.11793s0095, Bostr.12659s0030, Bostr.12659s0073, Bostr.12659s0151, Bostr.12722s0002, Bostr.12837s0003, Bostr.13083s0050, Bostr.13129s0012, Bostr.13129s0035, Bostr.13129s0039, Bostr.13129s0097, Bostr.13129s0159, Bostr.13129s0322, Bostr.13129s0414, Bostr.13129s0426, Bostr.13129s0490, Bostr.13158s0103, Bostr.13158s0191, Bostr.13158s0287, Bostr.13158s0327, Bostr.13404s0039, Bostr.13404s0055, Bostr.13671s0060,
Bostr.13671s0102, Bostr.13671s0106, Bostr.13671s0144, Bostr.13671s0269, Bostr.13671s0342, Bostr.13671s0343, Bostr.13671s0396, Bostr.13671s0450, Bostr.14216s0003, Bostr.14419s0023, Bostr.14419s0028, Bostr.14419s0078, Bostr.1460s0020, Bostr.1460s0021, Bostr.1460s0067, Bostr.1460s0190, Bostr.14770s0001, Bostr.15697s0038, Bostr.15697s0098, Bostr.15697s0208, Bostr.15697s0236, Bostr.15697s0350, Bostr.15697s0369, Bostr.15774s0193, Bostr.15774s0276,
Bostr.15774s0294, Bostr.16335s0044, Bostr.18351s0137, Bostr.18351s0198, Bostr.18351s0220, Bostr.18351s0335, Bostr.18351s0363, Bostr.18473s0193, Bostr.18473s0234, Bostr.18473s0332, Bostr.19046s0013, Bostr.19046s0014, Bostr.19046s0083, Bostr.19424s0051, Bostr.19424s0066, Bostr.19424s0093, Bostr.19424s0096, Bostr.19424s0303, Bostr.19424s0377, Bostr.19424s0518, Bostr.19424s0522, Bostr.19424s0607, Bostr.19424s0663, Bostr.19424s0839, Bostr.19424s1142,
Bostr.19424s1143, Bostr.19424s1155, Bostr.19427s0029, Bostr.20055s0056, Bostr.20129s0023, Bostr.20129s0024, Bostr.20129s0234, Bostr.20129s0302, Bostr.20129s0333, Bostr.20129s0348, Bostr.20505s0007, Bostr.20505s0079, Bostr.20505s0106, Bostr.20903s0113, Bostr.20903s0114, Bostr.20903s0192, Bostr.21942s0007, Bostr.21942s0010, Bostr.22157s0053, Bostr.22252s0167, Bostr.22252s0199, Bostr.22252s0230, Bostr.23794s0384, Bostr.23794s0393, Bostr.23794s0473,
Bostr.23794s0474, Bostr.23794s0508, Bostr.23794s0517, Bostr.23794s0555, Bostr.23794s0577, Bostr.23794s0613, Bostr.23794s0875, Bostr.24399s0026, Bostr.24513s0057, Bostr.25219s0128, Bostr.25219s0183, Bostr.25219s0234, Bostr.25219s0241, Bostr.25219s0266, Bostr.25219s0417, Bostr.25219s0418, Bostr.25375s0028, Bostr.25463s0076, Bostr.25463s0080, Bostr.25463s0207, Bostr.25463s0251, Bostr.25463s0390, Bostr.25463s0395, Bostr.25463s0423, Bostr.25494s0004,
Bostr.25542s0041, Bostr.25542s0191, Bostr.25570s0005, Bostr.25570s0006, Bostr.2570s0025, Bostr.2570s0228, Bostr.25849s0015, Bostr.25849s0025, Bostr.25849s0027, Bostr.25993s0046, Bostr.25993s0196, Bostr.25993s0225, Bostr.25993s0290, Bostr.25993s0391, Bostr.25993s0393, Bostr.2618s0019, Bostr.26326s0067, Bostr.26326s0178, Bostr.2633s0001, Bostr.26527s0421, Bostr.26527s0451, Bostr.26675s0363, Bostr.26675s0364, Bostr.26675s0388, Bostr.26675s0426,
Bostr.26833s0063, Bostr.26833s0064, Bostr.26833s0385, Bostr.26833s0400, Bostr.26833s0401, Bostr.26833s0499, Bostr.26833s0853, Bostr.26959s0005, Bostr.26959s0273, Bostr.26959s0275, Bostr.26959s0287, Bostr.26959s0347, Bostr.26959s0386, Bostr.27895s0059, Bostr.27895s0086, Bostr.27895s0151, Bostr.27895s0152, Bostr.27991s0161, Bostr.27991s0188, Bostr.27991s0209, Bostr.28625s0006, Bostr.28625s0060, Bostr.2902s0046, Bostr.2902s0064, Bostr.2902s0333,
Bostr.29044s0019, Bostr.29044s0086, Bostr.29223s0033, Bostr.29223s0082, Bostr.29223s0109, Bostr.29223s0114, Bostr.29223s0165, Bostr.29246s0027, Bostr.29257s0001, Bostr.29827s0151, Bostr.2983s0103, Bostr.2983s0174, Bostr.2983s0212, Bostr.30057s0019, Bostr.30275s0032, Bostr.30275s0231, Bostr.30275s0358, Bostr.30275s0386, Bostr.3148s0065, Bostr.3148s0084, Bostr.3148s0254, Bostr.3279s0031, Bostr.3359s0037, Bostr.3359s0044, Bostr.3359s0066,
Bostr.3359s0137, Bostr.3359s0144, Bostr.3359s0182, Bostr.3640s0005, Bostr.3640s0006, Bostr.3640s0146, Bostr.4824s0073, Bostr.4825s0016, Bostr.5022s0131, Bostr.5325s0098, Bostr.5325s0100, Bostr.5325s0135, Bostr.6864s0018, Bostr.6864s0130, Bostr.6864s0219, Bostr.6922s0001, Bostr.7128s0034, Bostr.7128s0225, Bostr.7128s0618, Bostr.7128s0671, Bostr.7200s0099, Bostr.7200s0167, Bostr.7200s0171, Bostr.7200s0175, Bostr.7200s0186,
Bostr.7305s0034, Bostr.7305s0049, Bostr.7365s0072, Bostr.7603s0002, Bostr.7867s0067, Bostr.7867s0222, Bostr.7867s0319, Bostr.7867s0477, Bostr.7867s0671, Bostr.7867s0729, Bostr.7867s0757, Bostr.7867s0881, Bostr.7867s0997, Bostr.7867s1365, Bostr.7867s1406, Bostr.7867s1430, Bostr.7867s1628, Bostr.7903s0089, Bostr.8169s0026
